Fatty acid biosynthesis in Nitrincola tibetensis

Class: Lipid metabolism. Proteins placed by automatic annotation (unreviewed entries).

Member: enoyl-[acyl-carrier-protein] reductase (NADH) (EC 1.3.1.9). Genes: DN062_03985 (A0A364NQV2)
  a 2,3-saturated acyl-[ACP] + NAD(+) = a (2E)-enoyl-[ACP] + NADH + H(+) [RHEA:10240]
Member: enoyl-[acyl-carrier-protein] reductase (NADH) (EC 1.3.1.9); trans-2-enoyl-CoA reductase (NAD(+)) (EC 1.3.1.44). Genes: fabV (DN062_07055, A0A364NNA6)
  a 2,3-saturated acyl-[ACP] + NAD(+) = a (2E)-enoyl-[ACP] + NADH + H(+) [RHEA:10240]
  a 2,3-saturated acyl-CoA + NAD(+) = a (2E)-enoyl-CoA + NADH + H(+) [RHEA:18177]
Member: 3-hydroxyacyl-[acyl-carrier-protein] dehydratase (EC 4.2.1.59); trans-2-decenoyl-[acyl-carrier-protein] isomerase (EC 5.3.3.14). Genes: fabA (DN062_13320, A0A364NKJ7)
  a (3R)-hydroxyacyl-[ACP] = a (2E)-enoyl-[ACP] + H2O [RHEA:13097]
  (3R)-hydroxydecanoyl-[ACP] = (2E)-decenoyl-[ACP] + H2O [RHEA:41860]
  (2E)-decenoyl-[ACP] = (3Z)-decenoyl-[ACP] [RHEA:23568]
Member: 3-oxoacyl-[acyl-carrier-protein] reductase (EC 1.1.1.100). Genes: fabG (DN062_03760, A0A364NQT0)
  a (3R)-hydroxyacyl-[ACP] + NADP(+) = a 3-oxoacyl-[ACP] + NADPH + H(+) [RHEA:17397]
Member: beta-ketoacyl-[acyl-carrier-protein] synthase I (EC 2.3.1.41). Genes: DN062_13315 (A0A364NJZ6)
  a fatty acyl-[ACP] + malonyl-[ACP] + H(+) = a 3-oxoacyl-[ACP] + holo-[ACP] + CO2 [RHEA:22836]
  (3Z)-decenoyl-[ACP] + malonyl-[ACP] + H(+) = 3-oxo-(5Z)-dodecenoyl-[ACP] + holo-[ACP] + CO2 [RHEA:54940]
Member: beta-ketoacyl-[acyl-carrier-protein] synthase I (EC 2.3.1.41); beta-ketoacyl-[acyl-carrier-protein] synthase II (EC 2.3.1.179). Genes: fabF (DN062_15090, A0A364NIY8), fabF (DN062_03750, A0A364NQU6)
  a fatty acyl-[ACP] + malonyl-[ACP] + H(+) = a 3-oxoacyl-[ACP] + holo-[ACP] + CO2 [RHEA:22836]
  (9Z)-hexadecenoyl-[ACP] + malonyl-[ACP] + H(+) = 3-oxo-(11Z)-octadecenoyl-[ACP] + holo-[ACP] + CO2 [RHEA:55040]
Other members. Genes: DN062_10485 (A0A364NL20), DN062_02615 (A0A364NPZ8), DN062_02535 (A0A364NQ06), acpP (DN062_03755, A0A364NQM9)
